Organism: Populus trichocarpa
Source: PlantGSEA

Genes (2):
Potri.003G015800, Potri.003G017500

Gene set: KEGG_BLOOM_SYNDROME_PROTEIN
bloom syndrome protein
